Organism: Homo sapiens

Components:
TNFAIP1 (BTB/POZ domain-containing adapter for CUL3-mediated RhoA degradation protein 2, UniProt Q13829)
FLNC (Filamin-C, UniProt Q14315)
MTURN (Maturin, UniProt Q8N3F0)
KCTD13 (BTB/POZ domain-containing adapter for CUL3-mediated RhoA degradation protein 1, UniProt Q8WZ19)

hu.MAP: huMAP3_08600.1
Evidence: machine learning method evidence used in automatic assertion (ECO:0008004)

Complex: Predicted complex FLNC-KCTD13-MTURN-TNFAIP1
Complex Portal accession: CPX-15170